Pyrimidine metabolism - Halopseudomonas sp. SMJS2
KEGG pathway hasm00240
Organism: Halopseudomonas sp. SMJS2 (Prokaryotes > Bacteria > other Gammaproteobacteria > Halopseudomonas)
The steps and any description are KEGG's general ones. This genome's genes are matched to them by orthology.
Class: Metabolism > Nucleotide metabolism

## Pyrimidine ribonucleotide biosynthesis, UMP => UDP/UTP,CDP/CTP (module M00052, complete in this genome)
Step 1: UMP <=> UDP. ATP + UMP <=> ADP + UDP (R00158, EC 2.7.4.22). Catalysed by uridylate kinase: pyrH (QAO71_04020).
Step 2: UDP <=> UTP. ATP + UDP <=> ADP + UTP (R00156, EC 2.7.4.6). Catalysed by nucleoside-diphosphate kinase: ndk (QAO71_13550).
Step 3: UTP => CTP. ATP + UTP + Ammonia <=> ADP + Orthophosphate + CTP (R00571, EC 6.3.4.2). Catalysed by CTP synthase: QAO71_04100. Alternatively: ATP + UTP + L-Glutamine + H2O <=> ADP + Orthophosphate + CTP + L-Glutamate (R00573, EC 6.3.4.2). Catalysed by CTP synthase: QAO71_04100.
Step 4: CTP <=> CDP. ATP + CDP <=> ADP + CTP (R00570, EC 2.7.4.6). Catalysed by nucleoside-diphosphate kinase: ndk.

## Pyrimidine deoxyribonucleotide biosynthesis, UDP => dTTP (module M00938, complete in this genome)
Step 1: UDP => dUDP. dUDP + Thioredoxin disulfide + H2O <=> Thioredoxin + UDP (R02018, EC 1.17.4.1). Catalysed by ribonucleoside-diphosphate reductase alpha chain: QAO71_08730, nrdA (QAO71_13800); ribonucleoside-diphosphate reductase beta chain: nrdB (QAO71_13805).
Step 2: dUDP <=> dUTP. ATP + dUDP <=> ADP + dUTP (R02331, EC 2.7.4.6). Catalysed by nucleoside-diphosphate kinase: ndk.
Step 3: dUTP => dUMP. dUTP + H2O <=> dUMP + Diphosphate (R02100, EC 3.6.1.23). Catalysed by dUTP diphosphatase: dut (QAO71_16135).
Step 4: dUMP => dTMP. dUMP + 5,10-Methylenetetrahydrofolate <=> Dihydrofolate + dTMP (R02101, EC 2.1.1.45). Catalysed by thymidylate synthase: QAO71_14055.
Step 5: dTMP => dTDP. ATP + dTMP <=> ADP + dTDP (R02094, EC 2.7.4.9). Catalysed by dTMP kinase: tmk (QAO71_08795).
Step 6: dTDP <=> dTTP. ATP + dTDP <=> ADP + dTTP (R02093, EC 2.7.4.6). Catalysed by nucleoside-diphosphate kinase: ndk.

## Deoxyribonucleotide biosynthesis, ADP/GDP/CDP/UDP => dATP/dGTP/dCTP/dUTP (module M00053, complete in this genome)
Step 1: ADP => dADP. dADP + Thioredoxin disulfide + H2O <=> Thioredoxin + ADP (R02017, EC 1.17.4.1). Catalysed by ribonucleoside-diphosphate reductase alpha chain: QAO71_08730, nrdA; ribonucleoside-diphosphate reductase beta chain: nrdB.
Step 2: dADP => dATP. ATP + dADP <=> ADP + dATP (R01137, EC 2.7.4.6). Catalysed by nucleoside-diphosphate kinase: ndk.
Step 3: New starting compound: GDP => dGDP. dGDP + Thioredoxin disulfide + H2O <=> GDP + Thioredoxin (R02019, EC 1.17.4.1). Catalysed by ribonucleoside-diphosphate reductase alpha chain: QAO71_08730, nrdA; ribonucleoside-diphosphate reductase beta chain: nrdB.
Step 4: dGDP => dGTP. ATP + dGDP <=> ADP + dGTP (R01857, EC 2.7.4.6). Catalysed by nucleoside-diphosphate kinase: ndk.
Step 5: New starting compound: CDP => dCDP. dCDP + Thioredoxin disulfide + H2O <=> Thioredoxin + CDP (R02024, EC 1.17.4.1). Catalysed by ribonucleoside-diphosphate reductase alpha chain: QAO71_08730, nrdA; ribonucleoside-diphosphate reductase beta chain: nrdB.
Step 6: dCDP <=> dCTP. ATP + dCDP <=> ADP + dCTP (R02326, EC 2.7.4.6). Catalysed by nucleoside-diphosphate kinase: ndk.
Step 7: New starting compound: UDP => dUDP. Reaction R02018 (QAO71_08730, nrdA, nrdB), as in step 1 of module M00938.
Step 8: dUDP <=> dUTP. Reaction R02331 (ndk), as in step 2 of module M00938.

## Pyrimidine degradation, uracil => beta-alanine, thymine => 3-aminoisobutanoate (module M00046, partly present)
Step 1: Uracil <=> 5,6-Dihydrouracil. Reaction R00978 or R00977. No gene is listed for this step.
Step 2: 5,6-Dihydrouracil <=> 3-Ureidopropionate. 5,6-Dihydrouracil + H2O <=> 3-Ureidopropionate (R02269, EC 3.5.2.2). Catalysed by dihydropyrimidinase: hydA (QAO71_01605).
Step 3: 3-Ureidopropionate => beta-Alanine. 3-Ureidopropionate + H2O <=> beta-Alanine + CO2 + Ammonia (R00905, EC 3.5.1.6). Catalysed by beta-ureidopropionase / N-carbamoyl-L-amino-acid hydrolase: QAO71_01645.
Step 4: New starting compound: Thymine <=> (R)-5,6-Dihydrothymine. Reaction R01415 or R11026. No gene is listed for this step.
Step 5: (R)-5,6-Dihydrothymine <=> (R)-3-Ureidoisobutyrate. (R)-5,6-Dihydrothymine + H2O <=> (R)-3-Ureidoisobutyrate (R03055, EC 3.5.2.2). Catalysed by dihydropyrimidinase: hydA.
Step 6: (R)-3-Ureidoisobutyrate => (R)-3-Amino-2-methylpropanoate. (R)-3-Ureidoisobutyrate + H2O <=> (R)-3-Amino-2-methylpropanoate + CO2 + Ammonia (R04666, EC 3.5.1.6). Catalysed by beta-ureidopropionase / N-carbamoyl-L-amino-acid hydrolase: QAO71_01645.

## Further reactions
L-Glutamine => Carbamoyl phosphate. 2 ATP + L-Glutamine + HCO3- + H2O <=> 2 ADP + Orthophosphate + L-Glutamate + Carbamoyl phosphate (R00575, EC 6.3.5.5). Catalysed by carbamoyl-phosphate synthase large subunit: carB (QAO71_02085); carbamoyl-phosphate synthase small subunit: carA (QAO71_02080).
Carbamoyl phosphate => N-Carbamoyl-L-aspartate. Carbamoyl phosphate + L-Aspartate <=> Orthophosphate + N-Carbamoyl-L-aspartate (R01397, EC 2.1.3.2). Catalysed by aspartate carbamoyltransferase catalytic subunit: QAO71_00825.
N-Carbamoyl-L-aspartate <=> (S)-Dihydroorotate. (S)-Dihydroorotate + H2O <=> N-Carbamoyl-L-aspartate (R01993, EC 3.5.2.3). Catalysed by dihydroorotase: QAO71_00820, pyrC (QAO71_06630).
Orotate + 5-Phospho-alpha-D-ribose 1-diphosphate <=> Orotidine 5'-phosphate. Orotidine 5'-phosphate + Diphosphate <=> Orotate + 5-Phospho-alpha-D-ribose 1-diphosphate (R01870, EC 2.4.2.10). Catalysed by orotate phosphoribosyltransferase: pyrE (QAO71_16160).
Orotidine 5'-phosphate => UMP. Orotidine 5'-phosphate <=> UMP + CO2 (R00965, EC 4.1.1.23). Catalysed by orotidine-5'-phosphate decarboxylase: pyrF (QAO71_10135).
Uracil => UMP. UMP + Diphosphate <=> Uracil + 5-Phospho-alpha-D-ribose 1-diphosphate (R00966, EC 2.4.2.9). Catalysed by uracil phosphoribosyltransferase: upp (QAO71_02535); pyrimidine operon attenuation protein / uracil phosphoribosyltransferase: pyrR (QAO71_00830).
UMP => Uridine. UMP + H2O <=> Uridine + Orthophosphate (R00963, EC 3.1.3.5). Catalysed by 5'-nucleotidase: QAO71_03445; 5'/3'-nucleotidase: surE (QAO71_10975).
UMP => Uracil. UMP + H2O <=> Uracil + D-Ribose 5-phosphate (R12955, EC 3.2.2.10). Catalysed by pyrimidine/purine-5'-nucleotide nucleosidase: ppnN (QAO71_00100).
dUMP => Deoxyuridine. dUMP + H2O <=> Deoxyuridine + Orthophosphate (R02102, EC 3.1.3.5). Catalysed by 5'-nucleotidase: QAO71_03445; 5'/3'-nucleotidase: surE.
dTMP => Thymidine. dTMP + H2O <=> Thymidine + Orthophosphate (R01569, EC 3.1.3.5). Catalysed by 5'-nucleotidase: QAO71_03445; 5'/3'-nucleotidase: surE.
dTMP => Thymine. dTMP + H2O <=> Thymine + 2-Deoxy-D-ribose 1-phosphate (R12956, EC 3.2.2.10). Catalysed by pyrimidine/purine-5'-nucleotide nucleosidase: ppnN.
CMP => Cytosine. CMP + H2O <=> Cytosine + D-Ribose 5-phosphate (R00510, EC 3.2.2.10). Catalysed by pyrimidine/purine-5'-nucleotide nucleosidase: ppnN.
CMP => Cytidine. CMP + H2O <=> Cytidine + Orthophosphate (R00511, EC 3.1.3.5). Catalysed by 5'-nucleotidase: QAO71_03445; 5'/3'-nucleotidase: surE.
dCMP => Deoxycytidine. dCMP + H2O <=> Deoxycytidine + Orthophosphate (R01664, EC 3.1.3.5). Catalysed by 5'-nucleotidase: QAO71_03445; 5'/3'-nucleotidase: surE.
2'-Deoxy-5-hydroxymethylcytidine-5'-diphosphate => 2'-Deoxy-5-hydroxymethylcytidine-5'-triphosphate. 2'-Deoxy-5-hydroxymethylcytidine-5'-diphosphate + ATP <=> 2'-Deoxy-5-hydroxymethylcytidine-5'-triphosphate + ADP (R00139, EC 2.7.4.6). Catalysed by nucleoside-diphosphate kinase: ndk.
dCTP => dUTP. dCTP + H2O <=> dUTP + Ammonia (R02325, EC 3.5.4.13). Catalysed by dCTP deaminase: dcd (QAO71_09935).
3'-UMP => Uridine. 3'-UMP + H2O <=> Uridine + Orthophosphate (R01877, EC 3.1.3.6). Catalysed by 5'/3'-nucleotidase: surE.
3'-CMP => Cytidine. 3'-CMP + H2O <=> Cytidine + Orthophosphate (R02370, EC 3.1.3.6). Catalysed by 5'/3'-nucleotidase: surE.

## Modules complete in this genome
Pyrimidine ribonucleotide biosynthesis, UMP => UDP/UTP,CDP/CTP (M00052)
Deoxyribonucleotide biosynthesis, ADP/GDP/CDP/UDP => dATP/dGTP/dCTP/dUTP (M00053)
Pyrimidine deoxyribonucleotide biosynthesis, UDP => dTTP (M00938)
